Organism: Segatella copri DSM 18205. Proteins placed by automatic annotation (unreviewed entries).

Sub-pathway: GDP-L-fucose from GDP-alpha-D-mannose
Step 2 of 2: GDP-L-fucose synthase (EC 1.1.1.271). Genes: fcl (PREVCOP_04494, D1PBB5)
  GDP-beta-L-fucose + NADP(+) = GDP-4-dehydro-alpha-D-rhamnose + NADPH + H(+) [RHEA:18885]

Pathway: GDP-L-fucose biosynthesis via de novo pathway (nucleotide-sugar biosynthesis) in Segatella copri DSM 18205.
